Organism: Acidovorax delafieldii 2AN. Proteins placed by automatic annotation (unreviewed entries).

Other members. Genes: AcdelDRAFT_1369 (C5T389)

Pathway: osmoregulated periplasmic glucan (OPG) biosynthesis (glycan metabolism) in Acidovorax delafieldii 2AN.
